Planktothrix_rubescens_NIVA-CYA_407_net_KBase_model (jackmeersman/ComputationalBiologyResearch): Reactions with no subsystem (part 2 of 3)
Organism: Planktothrix rubescens
334 reactions and 312 genes.

108. 9-methyl-decanoyl-ACP:malonyl-[acyl-carrier-protein] C-acyltransferase (decarboxylating) (rxn05396_c0), EC 2.3.1.0
   Malonyl-acyl-carrierprotein- + 9-methyl-decanoyl-ACP => CO2 + ACP + 11-methyl-3-oxo-dodecanoyl-ACP  (cytosol_0)
   Genes: (kb|g.208432.CDS.2652 or kb|g.208432.CDS.399) and (kb|g.208432.CDS.4164)

109. 11-methyl-3-oxo-dodecanoyl-ACP:NADP+ oxidoreductase (rxn05397_c0), EC 1.1.1.0
   NADPH + H+ + 11-methyl-3-oxo-dodecanoyl-ACP <=> NADP + 11-methyl-3-hydroxy-dodecanoyl-ACP  (cytosol_0)
   Genes: kb|g.208432.CDS.3865 or kb|g.208432.CDS.34 or kb|g.208432.CDS.3096 or kb|g.208432.CDS.451

110. 11-methyl-3-hydroxy-dodecanoyl-ACP hydro-lyase (rxn05398_c0), EC 4.2.1.0
   11-methyl-3-hydroxy-dodecanoyl-ACP <=> H2O + 11-methyl-trans-dodec-2-enoyl-ACP  (cytosol_0)
   Genes: kb|g.208432.CDS.4413

111. 11-methyl-trans-dodec-2-enoyl-ACP:NAD+ oxidoreductase (A-specific) (rxn05442_c0), EC 1.3.1.0
   NADH + H+ + 11-methyl-trans-dodec-2-enoyl-ACP => NAD + 11-methyl-dodecanoyl-ACP  (cytosol_0)
   Genes: kb|g.208432.CDS.128

112. 11-methyl-dodecanoyl-ACP:malonyl-[acyl-carrier-protein] C-acyltransferase (decarboxylating) (rxn05400_c0), EC 2.3.1.0
   Malonyl-acyl-carrierprotein- + 11-methyl-dodecanoyl-ACP => CO2 + ACP + 13-methyl-3-oxo-tetra-decanoyl-ACP  (cytosol_0)
   Genes: (kb|g.208432.CDS.399 or kb|g.208432.CDS.2652) and (kb|g.208432.CDS.4164)

113. 13-methyl-3-oxo-tetra-decanoyl-ACP:NADP+ oxidoreductase (rxn05401_c0), EC 1.1.1.0
   NADPH + H+ + 13-methyl-3-oxo-tetra-decanoyl-ACP <=> NADP + 13-methyl-3-hydroxy-tetra-decanoyl-ACP  (cytosol_0)
   Genes: kb|g.208432.CDS.451 or kb|g.208432.CDS.3865 or kb|g.208432.CDS.34 or kb|g.208432.CDS.3096

114. 13-methyl-3-hydroxy-tetra-decanoyl-ACP hydro-lyase (rxn05402_c0), EC 4.2.1.0
   13-methyl-3-hydroxy-tetra-decanoyl-ACP <=> H2O + 13-methyl-trans-tetra-dec-2-enoyl-ACP  (cytosol_0)
   Genes: kb|g.208432.CDS.4413

115. 13-methyl-trans-tetra-dec-2-enoyl-ACP:NAD+ oxidoreductase (A-specific) (rxn05443_c0), EC 1.3.1.0
   NADH + H+ + 13-methyl-trans-tetra-dec-2-enoyl-ACP => NAD + 13-methyl-tetra-decanoyl-ACP  (cytosol_0)
   Genes: kb|g.208432.CDS.128

116. 13-methyl-tetra-decanoyl-ACP:malonyl-[acyl-carrier-protein] C-acyltransferase (decarboxylating) (rxn05404_c0), EC 2.3.1.0
   Malonyl-acyl-carrierprotein- + 13-methyl-tetra-decanoyl-ACP => CO2 + ACP + 15-methyl-3-oxo-hexa-decanoyl-ACP  (cytosol_0)
   Genes: (kb|g.208432.CDS.4164) and (kb|g.208432.CDS.2652 or kb|g.208432.CDS.399)

117. 15-methyl-3-oxo-hexa-decanoyl-ACP:NADP+ oxidoreductase (rxn05405_c0), EC 1.1.1.0
   NADPH + H+ + 15-methyl-3-oxo-hexa-decanoyl-ACP <=> NADP + 15-methyl-3-hydroxy-hexa-decanoyl-ACP  (cytosol_0)
   Genes: kb|g.208432.CDS.3096 or kb|g.208432.CDS.34 or kb|g.208432.CDS.3865 or kb|g.208432.CDS.451

118. 15-methyl-3-hydroxy-hexa-decanoyl-ACP hydro-lyase (rxn05406_c0), EC 4.2.1.0
   15-methyl-3-hydroxy-hexa-decanoyl-ACP <=> H2O + 15-methyl-trans-hexa-dec-2-enoyl-ACP  (cytosol_0)
   Genes: kb|g.208432.CDS.4413

119. 15-methyl-trans-hexa-dec-2-enoyl-ACP:NAD+ oxidoreductase (A-specific) (rxn05444_c0), EC 1.3.1.0
   NADH + H+ + 15-methyl-trans-hexa-dec-2-enoyl-ACP => NAD + 15-methyl-hexa-decanoyl-ACP  (cytosol_0)
   Genes: kb|g.208432.CDS.128

120. 4-methyl-3-oxo-pentanoyl-ACP:NADP+ oxidoreductase (rxn05410_c0), EC 1.1.1.0
   NADPH + H+ + 4-methyl-3-oxo-pentanoyl-ACP <=> NADP + 4-methyl-3-hydroxy-pentanoyl-ACP  (cytosol_0)
   Genes: kb|g.208432.CDS.34 or kb|g.208432.CDS.3096 or kb|g.208432.CDS.3865 or kb|g.208432.CDS.451

121. 4-methyl-3-hydroxy-pentanoyl-ACP hydro-lyase (rxn05411_c0), EC 4.2.1.0
   4-methyl-3-hydroxy-pentanoyl-ACP <=> H2O + 4-methyl-trans-pent-2-enoyl-ACP  (cytosol_0)
   Genes: kb|g.208432.CDS.4413

122. 4-methyl-trans-pent-2-enoyl-ACP:NAD+ oxidoreductase (A-specific) (rxn05445_c0), EC 1.3.1.0
   NADH + H+ + 4-methyl-trans-pent-2-enoyl-ACP => NAD + 4-methyl-pentanoyl-ACP  (cytosol_0)
   Genes: kb|g.208432.CDS.128

123. 4-methyl-pentanoyl-ACP:malonyl-[acyl-carrier-protein] C-acyltransferase (decarboxylating) (rxn05413_c0), EC 2.3.1.0
   Malonyl-acyl-carrierprotein- + 4-methyl-pentanoyl-ACP => CO2 + ACP + 6-methyl-3-oxo-heptanoyl-ACP  (cytosol_0)
   Genes: (kb|g.208432.CDS.4164) and (kb|g.208432.CDS.2652 or kb|g.208432.CDS.399)

124. 6-methyl-3-oxo-heptanoyl-ACP:NADP+ oxidoreductase (rxn05414_c0), EC 1.1.1.0
   NADPH + H+ + 6-methyl-3-oxo-heptanoyl-ACP <=> NADP + 6-methyl-3-hydroxy-heptanoyl-ACP  (cytosol_0)
   Genes: kb|g.208432.CDS.451 or kb|g.208432.CDS.34 or kb|g.208432.CDS.3096 or kb|g.208432.CDS.3865

125. 6-methyl-3-hydroxy-heptanoyl-ACP hydro-lyase (rxn05415_c0), EC 4.2.1.0
   6-methyl-3-hydroxy-heptanoyl-ACP <=> H2O + 6-methyl-trans-hept-2-enoyl-ACP  (cytosol_0)
   Genes: kb|g.208432.CDS.4413

126. 6-methyl-trans-hept-2-enoyl-ACP:NAD+ oxidoreductase (A-specific) (rxn05446_c0), EC 1.3.1.0
   NADH + H+ + 6-methyl-trans-hept-2-enoyl-ACP => NAD + 6-methyl-heptanoyl-ACP  (cytosol_0)
   Genes: kb|g.208432.CDS.128

127. 6-methyl-heptanoyl-ACP:malonyl-[acyl-carrier-protein] C-acyltransferase (decarboxylating) (rxn05417_c0), EC 2.3.1.0
   Malonyl-acyl-carrierprotein- + 6-methyl-heptanoyl-ACP => CO2 + ACP + 8-methyl-3-oxo-nonanoyl-ACP  (cytosol_0)
   Genes: (kb|g.208432.CDS.2652 or kb|g.208432.CDS.399) and (kb|g.208432.CDS.4164)

128. 8-methyl-3-oxo-nonanoyl-ACP:NADP+ oxidoreductase (rxn05418_c0), EC 1.1.1.0
   NADPH + H+ + 8-methyl-3-oxo-nonanoyl-ACP <=> NADP + 8-methyl-3-hydroxy-nonanoyl-ACP  (cytosol_0)
   Genes: kb|g.208432.CDS.34 or kb|g.208432.CDS.3096 or kb|g.208432.CDS.3865 or kb|g.208432.CDS.451

129. 8-methyl-3-hydroxy-nonanoyl-ACP hydro-lyase (rxn05419_c0), EC 4.2.1.0
   8-methyl-3-hydroxy-nonanoyl-ACP <=> H2O + 8-methyl-trans-non-2-enoyl-ACP  (cytosol_0)
   Genes: kb|g.208432.CDS.4413

130. 8-methyl-trans-non-2-enoyl-ACP:NAD+ oxidoreductase (A-specific) (rxn05447_c0), EC 1.3.1.0
   NADH + H+ + 8-methyl-trans-non-2-enoyl-ACP => NAD + 8-methyl-nonanoyl-ACP  (cytosol_0)
   Genes: kb|g.208432.CDS.128

131. 8-methyl-nonanoyl-ACP:malonyl-[acyl-carrier-protein] C-acyltransferase (decarboxylating) (rxn05421_c0), EC 2.3.1.0
   Malonyl-acyl-carrierprotein- + 8-methyl-nonanoyl-ACP => CO2 + ACP + 10-methyl-3-oxo-undecanoyl-ACP  (cytosol_0)
   Genes: (kb|g.208432.CDS.399 or kb|g.208432.CDS.2652) and (kb|g.208432.CDS.4164)

132. 10-methyl-3-oxo-undecanoyl-ACP:NADP+ oxidoreductase (rxn05422_c0), EC 1.1.1.0
   NADPH + H+ + 10-methyl-3-oxo-undecanoyl-ACP <=> NADP + 10-methyl-3-hydroxy-undecanoyl-ACP  (cytosol_0)
   Genes: kb|g.208432.CDS.34 or kb|g.208432.CDS.3096 or kb|g.208432.CDS.3865 or kb|g.208432.CDS.451

133. 10-methyl-3-hydroxy-undecanoyl-ACP hydro-lyase (rxn05423_c0), EC 4.2.1.0
   10-methyl-3-hydroxy-undecanoyl-ACP <=> H2O + 10-methyl-trans-undec-2-enoyl-ACP  (cytosol_0)
   Genes: kb|g.208432.CDS.4413

134. 10-methyl-trans-undec-2-enoyl-ACP:NAD+ oxidoreductase (A-specific) (rxn05448_c0), EC 1.3.1.0
   NADH + H+ + 10-methyl-trans-undec-2-enoyl-ACP => NAD + 10-methyl-undecanoyl-ACP  (cytosol_0)
   Genes: kb|g.208432.CDS.128

135. 10-methyl-undecanoyl-ACP:malonyl-[acyl-carrier-protein] C-acyltransferase (decarboxylating) (rxn05425_c0), EC 2.3.1.0
   Malonyl-acyl-carrierprotein- + 10-methyl-undecanoyl-ACP => CO2 + ACP + 12-methyl-3-oxo-tridecanoyl-ACP  (cytosol_0)
   Genes: (kb|g.208432.CDS.4164) and (kb|g.208432.CDS.2652 or kb|g.208432.CDS.399)

136. 12-methyl-3-oxo-tridecanoyl-ACP:NADP+ oxidoreductase (rxn05426_c0), EC 1.1.1.0
   NADPH + H+ + 12-methyl-3-oxo-tridecanoyl-ACP <=> NADP + 12-methyl-3-hydroxy-tridecanoyl-ACP  (cytosol_0)
   Genes: kb|g.208432.CDS.3096 or kb|g.208432.CDS.34 or kb|g.208432.CDS.3865 or kb|g.208432.CDS.451

137. 12-methyl-3-hydroxy-tridecanoyl-ACP hydro-lyase (rxn05427_c0), EC 4.2.1.0
   12-methyl-3-hydroxy-tridecanoyl-ACP <=> H2O + 12-methyl-trans-tridec-2-enoyl-ACP  (cytosol_0)
   Genes: kb|g.208432.CDS.4413

138. 12-methyl-trans-tridec-2-enoyl-ACP:NAD+ oxidoreductase (A-specific) (rxn05449_c0), EC 1.3.1.0
   NADH + H+ + 12-methyl-trans-tridec-2-enoyl-ACP => NAD + 12-methyl-tridecanoyl-ACP  (cytosol_0)
   Genes: kb|g.208432.CDS.128

139. 12-methyl-tridecanoyl-ACP:malonyl-[acyl-carrier-protein] C-acyltransferase (decarboxylating) (rxn05429_c0), EC 2.3.1.0
   Malonyl-acyl-carrierprotein- + 12-methyl-tridecanoyl-ACP => CO2 + ACP + 14-methyl-3-oxo-pentadecanoyl-ACP  (cytosol_0)
   Genes: (kb|g.208432.CDS.2652 or kb|g.208432.CDS.399) and (kb|g.208432.CDS.4164)

140. 14-methyl-3-oxo-pentadecanoyl-ACP:NADP+ oxidoreductase (rxn05430_c0), EC 1.1.1.0
   NADPH + H+ + 14-methyl-3-oxo-pentadecanoyl-ACP <=> NADP + 14-methyl-3-hydroxy-pentadecanoyl-ACP  (cytosol_0)
   Genes: kb|g.208432.CDS.3865 or kb|g.208432.CDS.3096 or kb|g.208432.CDS.34 or kb|g.208432.CDS.451

141. 14-methyl-3-hydroxy-pentadecanoyl-ACP hydro-lyase (rxn05431_c0), EC 4.2.1.0
   14-methyl-3-hydroxy-pentadecanoyl-ACP <=> H2O + 14-methyl-trans-pentadec-2-enoyl-ACP  (cytosol_0)
   Genes: kb|g.208432.CDS.4413

142. 14-methyl-trans-pentadec-2-enoyl-ACP:NAD+ oxidoreductase (A-specific) (rxn05450_c0), EC 1.3.1.0
   NADH + H+ + 14-methyl-trans-pentadec-2-enoyl-ACP => NAD + 14-methyl-pentadecanoyl-ACP  (cytosol_0)
   Genes: kb|g.208432.CDS.128

143. 4-methyl-3-oxo-hexanoyl-ACP:NADP+ oxidoreductase (rxn05360_c0), EC 1.1.1.0
   NADPH + H+ + 4-methyl-3-oxo-hexanoyl-ACP <=> NADP + 4-methyl-3-hydroxy-hexanoyl-ACP  (cytosol_0)
   Genes: kb|g.208432.CDS.451 or kb|g.208432.CDS.3096 or kb|g.208432.CDS.34 or kb|g.208432.CDS.3865

144. 4-methyl-3-hydroxy-hexanoyl-ACP hydro-lyase (rxn05361_c0), EC 4.2.1.0
   4-methyl-3-hydroxy-hexanoyl-ACP <=> H2O + 4-methyl-trans-hex-2-enoyl-ACP  (cytosol_0)
   Genes: kb|g.208432.CDS.4413

145. 4-methyl-trans-hex-2-enoyl-ACP:NAD+ oxidoreductase (A-specific) (rxn05433_c0), EC 1.3.1.0
   NADH + H+ + 4-methyl-trans-hex-2-enoyl-ACP => NAD + 4-methyl-hexanoyl-ACP  (cytosol_0)
   Genes: kb|g.208432.CDS.128

146. 4-methyl-hexanoyl-ACP:malonyl-[acyl-carrier-protein] C-acyltransferase (decarboxylating) (rxn05363_c0), EC 2.3.1.0
   Malonyl-acyl-carrierprotein- + 4-methyl-hexanoyl-ACP => CO2 + ACP + 6-methyl-3-oxo-octanoyl-ACP  (cytosol_0)
   Genes: (kb|g.208432.CDS.399 or kb|g.208432.CDS.2652) and (kb|g.208432.CDS.4164)

147. 6-methyl-3-oxo-octanoyl-ACP:NADP+ oxidoreductase (rxn05364_c0), EC 1.1.1.0
   NADPH + H+ + 6-methyl-3-oxo-octanoyl-ACP <=> NADP + 6-methyl-3-hydroxy-octanoyl-ACP  (cytosol_0)
   Genes: kb|g.208432.CDS.34 or kb|g.208432.CDS.3096 or kb|g.208432.CDS.3865 or kb|g.208432.CDS.451

148. 6-methyl-3-hydroxy-octanoyl-ACP hydro-lyase (rxn05365_c0), EC 4.2.1.0
   6-methyl-3-hydroxy-octanoyl-ACP <=> H2O + 6-methyl-trans-oct-2-enoyl-ACP  (cytosol_0)
   Genes: kb|g.208432.CDS.4413

149. 6-methyl-trans-oct-2-enoyl-ACP:NAD+ oxidoreductase (A-specific) (rxn05434_c0), EC 1.3.1.0
   NADH + H+ + 6-methyl-trans-oct-2-enoyl-ACP => NAD + 6-methyl-octanoyl-ACP  (cytosol_0)
   Genes: kb|g.208432.CDS.128

150. 6-methyl-octanoyl-ACP:malonyl-[acyl-carrier-protein] C-acyltransferase (decarboxylating) (rxn05367_c0), EC 2.3.1.0
   Malonyl-acyl-carrierprotein- + 6-methyl-octanoyl-ACP => CO2 + ACP + 8-methyl-3-oxo-decanoyl-ACP  (cytosol_0)
   Genes: (kb|g.208432.CDS.4164) and (kb|g.208432.CDS.2652 or kb|g.208432.CDS.399)

151. 8-methyl-3-oxo-decanoyl-ACP:NADP+ oxidoreductase (rxn05368_c0), EC 1.1.1.0
   NADPH + H+ + 8-methyl-3-oxo-decanoyl-ACP <=> NADP + 8-methyl-3-hydroxy-decanoyl-ACP  (cytosol_0)
   Genes: kb|g.208432.CDS.451 or kb|g.208432.CDS.3865 or kb|g.208432.CDS.34 or kb|g.208432.CDS.3096

152. 8-methyl-3-hydroxy-decanoyl-ACP hydro-lyase (rxn05369_c0), EC 4.2.1.0
   8-methyl-3-hydroxy-decanoyl-ACP <=> H2O + 8-methyl-trans-dec-2-enoyl-ACP  (cytosol_0)
   Genes: kb|g.208432.CDS.4413

153. 8-methyl-trans-dec-2-enoyl-ACP:NAD+ oxidoreductase (A-specific) (rxn05435_c0), EC 1.3.1.0
   NADH + H+ + 8-methyl-trans-dec-2-enoyl-ACP => NAD + 8-methyl-decanoyl-ACP  (cytosol_0)
   Genes: kb|g.208432.CDS.128

154. 8-methyl-decanoyl-ACP:malonyl-[acyl-carrier-protein] C-acyltransferase (decarboxylating) (rxn05371_c0), EC 2.3.1.0
   Malonyl-acyl-carrierprotein- + 8-methyl-decanoyl-ACP => CO2 + ACP + 10-methyl-3-oxo-dodecanoyl-ACP  (cytosol_0)
   Genes: (kb|g.208432.CDS.4164) and (kb|g.208432.CDS.2652 or kb|g.208432.CDS.399)

155. 10-methyl-3-oxo-dodecanoyl-ACP:NADP+ oxidoreductase (rxn05372_c0), EC 1.1.1.0
   NADPH + H+ + 10-methyl-3-oxo-dodecanoyl-ACP <=> NADP + 10-methyl-3-hydroxy-dodecanoyl-ACP  (cytosol_0)
   Genes: kb|g.208432.CDS.34 or kb|g.208432.CDS.3096 or kb|g.208432.CDS.3865 or kb|g.208432.CDS.451

156. 10-methyl-3-hydroxy-dodecanoyl-ACP hydro-lyase (rxn05373_c0), EC 4.2.1.0
   10-methyl-3-hydroxy-dodecanoyl-ACP <=> H2O + 10-methyl-trans-dodec-2-enoyl-ACP  (cytosol_0)
   Genes: kb|g.208432.CDS.4413

157. 10-methyl-trans-dodec-2-enoyl-ACP:NAD+ oxidoreductase (A-specific) (rxn05436_c0), EC 1.3.1.0
   NADH + H+ + 10-methyl-trans-dodec-2-enoyl-ACP => NAD + 10-methyl-dodecanoyl-ACP  (cytosol_0)
   Genes: kb|g.208432.CDS.128

158. 10-methyl-dodecanoyl-ACP:malonyl-[acyl-carrier-protein] C-acyltransferase (decarboxylating) (rxn05375_c0), EC 2.3.1.0
   Malonyl-acyl-carrierprotein- + 10-methyl-dodecanoyl-ACP => CO2 + ACP + 12-methyl-3-oxo-tetra-decanoyl-ACP  (cytosol_0)
   Genes: (kb|g.208432.CDS.399 or kb|g.208432.CDS.2652) and (kb|g.208432.CDS.4164)

159. 12-methyl-3-oxo-tetra-decanoyl-ACP:NADP+ oxidoreductase (rxn05376_c0), EC 1.1.1.0
   NADPH + H+ + 12-methyl-3-oxo-tetra-decanoyl-ACP <=> NADP + 12-methyl-3-hydroxy-tetra-decanoyl-ACP  (cytosol_0)
   Genes: kb|g.208432.CDS.451 or kb|g.208432.CDS.3865 or kb|g.208432.CDS.3096 or kb|g.208432.CDS.34

160. 12-methyl-3-hydroxy-tetra-decanoyl-ACP hydro-lyase (rxn05377_c0), EC 4.2.1.0
   12-methyl-3-hydroxy-tetra-decanoyl-ACP <=> H2O + 12-methyl-trans-tetra-dec-2-enoyl-ACP  (cytosol_0)
   Genes: kb|g.208432.CDS.4413

161. 12-methyl-trans-tetra-dec-2-enoyl-ACP:NAD+ oxidoreductase (A-specific) (rxn05437_c0), EC 1.3.1.0
   NADH + H+ + 12-methyl-trans-tetra-dec-2-enoyl-ACP => NAD + 12-methyl-tetra-decanoyl-ACP  (cytosol_0)
   Genes: kb|g.208432.CDS.128

162. 12-methyl-tetra-decanoyl-ACP:malonyl-[acyl-carrier-protein] C-acyltransferase (decarboxylating) (rxn05379_c0), EC 2.3.1.0
   Malonyl-acyl-carrierprotein- + 12-methyl-tetra-decanoyl-ACP => CO2 + ACP + 14-methyl-3-oxo-hexa-decanoyl-ACP  (cytosol_0)
   Genes: (kb|g.208432.CDS.4164) and (kb|g.208432.CDS.2652 or kb|g.208432.CDS.399)

163. 14-methyl-3-oxo-hexa-decanoyl-ACP:NADP+ oxidoreductase (rxn05380_c0), EC 1.1.1.0
   NADPH + H+ + 14-methyl-3-oxo-hexa-decanoyl-ACP <=> NADP + 14-methyl-3-hydroxy-hexa-decanoyl-ACP  (cytosol_0)
   Genes: kb|g.208432.CDS.3865 or kb|g.208432.CDS.3096 or kb|g.208432.CDS.34 or kb|g.208432.CDS.451

164. 14-methyl-3-hydroxy-hexa-decanoyl-ACP hydro-lyase (rxn05381_c0), EC 4.2.1.0
   14-methyl-3-hydroxy-hexa-decanoyl-ACP <=> H2O + 14-methyl-trans-hexa-dec-2-enoyl-ACP  (cytosol_0)
   Genes: kb|g.208432.CDS.4413

165. 14-methyl-trans-hexa-dec-2-enoyl-ACP:NAD+ oxidoreductase (A-specific) (rxn05438_c0), EC 1.3.1.0
   NADH + H+ + 14-methyl-trans-hexa-dec-2-enoyl-ACP => NAD + 14-methyl-hexa-decanoyl-ACP  (cytosol_0)
   Genes: kb|g.208432.CDS.128

166. CDP-diacylglycerol synthetase (n-C14:0) (rxn08307_c0), EC 2.7.7.41
   CTP + 1,2-ditetradecanoyl-sn-glycerol 3-phosphate <=> PPi + H+ + CDP-1,2-ditetradecanoylglycerol  (cytosol_0)
   Genes: kb|g.208432.CDS.966

167. Phosphatidylglycerol synthase (n-C14:0) (rxn09109_c0), EC 2.7.8.5
   Glycerol-3-phosphate + CDP-1,2-ditetradecanoylglycerol <=> CMP + Phosphatidylglycerophosphate ditetradecanoyl  (cytosol_0)
   Genes: kb|g.208432.CDS.1953

168. diacylglycerol kinase (n-C14:0) (rxn08295_c0), EC 2.7.1.107
   ATP + 1,2-Diacyl-sn-glycerol ditetradecanoyl <=> ADP + 1,2-ditetradecanoyl-sn-glycerol 3-phosphate  (cytosol_0)
   Genes: kb|g.208432.CDS.647 or kb|g.208432.CDS.2322

169. myristoyl-1-acylglycerol-3-phosphate O-acyltransferase (rxn10212_c0), EC 2.3.1.51
   H+ + Myristoyl-CoA + 1-tetradecanoyl-sn-glycerol 3-phosphate => CoA + 1,2-ditetradecanoyl-sn-glycerol 3-phosphate  (cytosol_0)
   Genes: kb|g.208432.CDS.3874 or kb|g.208432.CDS.3214

170. anteisoheptadecanoyl-lipoteichoic acid synthesis (n=24), linked, N-acetylglucosamine substituted (rxn10311_c0), EC 2.7.8.-
   24 UDP-N-acetylglucosamine + Anteisoheptadecanoyllipoteichoic acid (n=24), linked, unsubstituted <=> 24 UDP + Anteisoheptadecanoyllipoteichoic acid (n=24), linked, N-acetyl-D-glucosamine  (cytosol_0)
   Genes: kb|g.208432.CDS.4452

171. citrate hydroxymutase (rxn00973_c0), EC 4.2.1.3
   Citrate <=> Isocitrate  (cytosol_0)
   Genes: kb|g.208432.CDS.2079

172. carbamate hydro-lyase (rxn05063_c0), EC 4.2.1.104
   H2O + Cyanate => Carbamate  (cytosol_0)
   Genes: kb|g.208432.CDS.3795

173. DNA replication (rxn13783_c0)
   => DNA replication  (cytosol_0)
   Genes: (kb|g.208432.CDS.4710) and (kb|g.208432.CDS.3260) and (kb|g.208432.CDS.2437) and (kb|g.208432.CDS.334) and (kb|g.208432.CDS.4272) and (kb|g.208432.CDS.5052 or kb|g.208432.CDS.330 or kb|g.208432.CDS.803) and (kb|g.208432.CDS.2413 or kb|g.208432.CDS.166) and (kb|g.208432.CDS.1664) and (kb|g.208432.CDS.2644) and (kb|g.208432.CDS.933) and (kb|g.208432.CDS.1768 or kb|g.208432.CDS.524) and (kb|g.208432.CDS.2973) and (kb|g.208432.CDS.3469) and (kb|g.208432.CDS.3688 or kb|g.208432.CDS.2338) and (kb|g.208432.CDS.2020)

174. ATP:guanidinoethyyl-methyl-phosphate phosphotransferase (rxn03046_c0), EC 2.7.3.7
   ATP + Guanidinoethyl methyl phosphate <=> ADP + H+ + N'-Phosphoguanidinoethyl methyl phosphate  (cytosol_0)
   Genes: kb|g.208432.CDS.1682

175. O-Succinylbenzoyl-CoA 1,4-dihydroxy-2-naphthoate-lyase (rxn02898_c0), EC 4.1.3.36
   Succinylbenzoyl-CoA => CoA + 1-4-Dihydroxy-2-naphthoate  (cytosol_0)
   Genes: kb|g.208432.CDS.3478

176. succinate dehyrdogenase (rxn10126_c0)
   FADH2 + Ubiquinone-8 => FAD + H+ + Ubiquinol-8  (cytosol_0)
   Genes: (kb|g.208432.CDS.479) and (kb|g.208432.CDS.1377)

177. Lactose galactohydrolase (rxn00816_c0), EC 3.2.1.108, 3.2.1.23
   H2O + LACT <=> D-Glucose + Galactose  (cytosol_0)
   Genes: ((kb|g.208432.CDS.4916)) or ((kb|g.208432.CDS.4916))

178. D glucose aldose ketose isomerase (rxn00223_c0), EC 5.3.1.5
   D-Glucose <=> D-Fructose  (cytosol_0)
   Genes: kb|g.208432.CDS.3674

179. ATP:D-fructose 6-phosphotransferase (rxn00547_c0), EC 2.7.1.1, 2.7.1.4
   ATP + D-Fructose <=> ADP + H+ + D-fructose-6-phosphate  (cytosol_0)
   Genes: kb|g.208432.CDS.3412 or kb|g.208432.CDS.3014

180. D mannose 6 phosphate aldose ketose isomerase (rxn00559_c0), EC 5.3.1.8
   D-mannose-6-phosphate <=> D-fructose-6-phosphate  (cytosol_0)
   Genes: kb|g.208432.CDS.1738

181. D glucose 6 phosphate aldose ketose isomerase (rxn00558_c0), EC 5.3.1.9
   D-glucose-6-phosphate <=> D-fructose-6-phosphate  (cytosol_0)
   Genes: kb|g.208432.CDS.3674

182. beta D fructose 2 6 bisphosphate 2 phosphohydrolase (rxn00550_c0), EC 3.1.3.46
   H2O + D-Fructose 2,6-bisphosphate <=> Phosphate + 2 H+ + D-fructose-6-phosphate  (cytosol_0)
   Genes: kb|g.208432.CDS.2837 or kb|g.208432.CDS.2241

183. rxn12188 (rxn12188_c0), EC 3.1.3.-, 3.1.3.68
   H2O + D-fructose-1-phosphate <=> Phosphate + D-Fructose  (cytosol_0)
   Genes: kb|g.208432.CDS.2244

184. Amylomaltase (maltohexaose) (rxn08129_c0), EC 2.4.1.25
   Maltose + Maltohexaose <=> D-Glucose + Maltoheptaose  (cytosol_0)
   Genes: kb|g.208432.CDS.3897 or kb|g.208432.CDS.1941

185. Gal beta1 3GalNAc beta1 4Gal beta1 4Glc beta1 1Cer galactohydrolase (rxn03462_c0), EC 3.2.1.23
   H2O + GA1 <=> Galactose + GA2  (cytosol_0)
   Genes: kb|g.208432.CDS.4916

186. ATP:nucleoside-phosphate phosphotransferase (rxn05814_c0), EC 2.7.4.4
   ATP + Nucleoside phosphate <=> ADP + NDP  (cytosol_0)
   Genes: kb|g.208432.CDS.1913

187. 2-Methyl-3-oxopropanoate:NAD+ oxidoreductase (CoA-propanoylating) (rxn00671_c0), EC 1.2.1.27
   NAD + CoA + 3-Oxo-2-methylpropanoate <=> NADH + CO2 + Propionyl-CoA  (cytosol_0)
   Genes: kb|g.208432.CDS.4627

188. 2,6-dioxo-6-phenylhexanoate:NADP+ delta2-oxidoreductase (rxn02479_c0), EC 1.3.1.40
   NADP + 2,6-Dioxo-6-phenylhexanoate <=> NADPH + H+ + 2,6-Dioxo-6-phenylhexa-3-enoate  (cytosol_0)
   Genes: kb|g.208432.CDS.3461

189. diacylglycerol kinase (n-C14:1) (rxn08296_c0), EC 2.7.1.107
   ATP + 1,2-Diacyl-sn-glycerol ditetradec-7-enoyl <=> ADP + 1,2-ditetradec-7-enoyl-sn-glycerol 3-phosphate  (cytosol_0)
   Genes: kb|g.208432.CDS.2322 or kb|g.208432.CDS.647

190. CDP-diacylglycerol synthetase (n-C14:1) (rxn08308_c0), EC 2.7.7.41
   CTP + 1,2-ditetradec-7-enoyl-sn-glycerol 3-phosphate <=> PPi + H+ + CDP-1,2-ditetradec-7-enoylglycerol  (cytosol_0)
   Genes: kb|g.208432.CDS.966

191. Phosphatidylglycerol synthase (n-C14:1) (rxn09110_c0), EC 2.7.8.5
   Glycerol-3-phosphate + CDP-1,2-ditetradec-7-enoylglycerol <=> CMP + Phosphatidylglycerophosphate ditetradec-7-enoyl  (cytosol_0)
   Genes: kb|g.208432.CDS.1953

192. Glycerophosphodiester phosphodiesterase (Glycerophosphoglycerol) (rxn08669_c0), EC 3.1.4.46
   H2O + Glycerophosphoglycerol => H+ + Glycerol-3-phosphate + Glycerol  (cytosol_0)
   Genes: kb|g.208432.CDS.3947

193. glycerol-3-phosphate acyltransferase (C18:0) (rxn08551_c0), EC 2.3.1.15
   H+ + Glycerol-3-phosphate + Octadecanoyl-ACP => ACP + 1-octadecanoyl-sn-glycerol 3-phosphate  (cytosol_0)
   Genes: (kb|g.208432.CDS.2765) and (kb|g.208432.CDS.4167)

194. 1-octadecanoyl-sn-glycerol 3-phosphate O-acyltransferase (n-C18:0) (rxn08088_c0), EC 2.3.1.51
   2 H+ + Octadecanoyl-ACP + 1-octadecanoyl-sn-glycerol 3-phosphate => ACP + 1,2-dioctadecanoyl-sn-glycerol 3-phosphate  (cytosol_0)
   Genes: kb|g.208432.CDS.3214 or kb|g.208432.CDS.3874

195. Phosphatidylglycerol synthase (n-C16:0) (rxn09111_c0), EC 2.7.8.5
   Glycerol-3-phosphate + CDP-1,2-dihexadecanoylglycerol <=> CMP + Phosphatidylglycerophosphate dihexadecanoyl  (cytosol_0)
   Genes: kb|g.208432.CDS.1953

196. Phosphatidylglycerol synthase (n-C18:1) (rxn09114_c0), EC 2.7.8.5
   Glycerol-3-phosphate + CDP-1,2-dioctadec-11-enoylglycerol <=> CMP + Phosphatidylglycerophosphate dioctadec-11-enoyl  (cytosol_0)
   Genes: kb|g.208432.CDS.1953

197. glycerol-3-phosphate acyltransferase (C12:0) (rxn08546_c0), EC 2.3.1.15
   Glycerol-3-phosphate + Dodecanoyl-ACP => ACP + 1-dodecanoyl-sn-glycerol 3-phosphate  (cytosol_0)
   Genes: (kb|g.208432.CDS.4167) and (kb|g.208432.CDS.2765)

198. 1-tetradecanoyl-sn-glycerol 3-phosphate O-acyltransferase (n-C12:0) (rxn08083_c0), EC 2.3.1.51
   H+ + Dodecanoyl-ACP + 1-dodecanoyl-sn-glycerol 3-phosphate => ACP + 1,2-didodecanoyl-sn-glycerol 3-phosphate  (cytosol_0)
   Genes: kb|g.208432.CDS.3214 or kb|g.208432.CDS.3874

199. CDP-diacylglycerol synthetase (n-C12:0) (rxn08306_c0), EC 2.7.7.41
   CTP + 1,2-didodecanoyl-sn-glycerol 3-phosphate <=> PPi + H+ + CDP-1,2-didodecanoylglycerol  (cytosol_0)
   Genes: kb|g.208432.CDS.966

200. Phosphatidylglycerol synthase (n-C12:0) (rxn09108_c0), EC 2.7.8.5
   Glycerol-3-phosphate + CDP-1,2-didodecanoylglycerol <=> CMP + Phosphatidylglycerophosphate didodecanoyl  (cytosol_0)
   Genes: kb|g.208432.CDS.1953

201. diacylglycerol kinase (n-C12:0) (rxn08294_c0), EC 2.7.1.107
   ATP + 1,2-Diacyl-sn-glycerol didodecanoyl <=> ADP + 1,2-didodecanoyl-sn-glycerol 3-phosphate  (cytosol_0)
   Genes: kb|g.208432.CDS.647 or kb|g.208432.CDS.2322

202. glycerol-3-phosphate acyltransferase (C14:0) (rxn08547_c0), EC 2.3.1.15
   Glycerol-3-phosphate + Myristoyl-ACP => ACP + 1-tetradecanoyl-sn-glycerol 3-phosphate  (cytosol_0)
   Genes: (kb|g.208432.CDS.4167) and (kb|g.208432.CDS.2765)

203. glycerol-3-phosphate acyltransferase (C18:1) (rxn08552_c0), EC 2.3.1.15
   2 H+ + Glycerol-3-phosphate + Octadecenoyl-ACP => ACP + 1-octadec-11-enoyl-sn-glycerol 3-phosphate  (cytosol_0)
   Genes: (kb|g.208432.CDS.2765) and (kb|g.208432.CDS.4167)

204. 1-octadec-7-enoyl-sn-glycerol 3-phosphate O-acyltransferase (n-C18:1) (rxn08089_c0), EC 2.3.1.51
   H+ + Octadecenoyl-ACP + 1-octadec-11-enoyl-sn-glycerol 3-phosphate => ACP + 1,2-dioctadec-11-enoyl-sn-glycerol 3-phosphate  (cytosol_0)
   Genes: kb|g.208432.CDS.3874 or kb|g.208432.CDS.3214

205. diacylglycerol kinase (n-C18:1) (rxn08300_c0), EC 2.7.1.107
   ATP + 1,2-Diacyl-sn-glycerol dioctadec-11-enoyl <=> ADP + 1,2-dioctadec-11-enoyl-sn-glycerol 3-phosphate  (cytosol_0)
   Genes: kb|g.208432.CDS.2322 or kb|g.208432.CDS.647

206. CDP-diacylglycerol synthetase (n-C18:1) (rxn08312_c0), EC 2.7.7.41
   CTP + 1,2-dioctadec-11-enoyl-sn-glycerol 3-phosphate <=> PPi + H+ + CDP-1,2-dioctadec-11-enoylglycerol  (cytosol_0)
   Genes: kb|g.208432.CDS.966

207. glycerol-3-phosphate acyltransferase (C14:1) (rxn08548_c0), EC 2.3.1.15
   2 H+ + Glycerol-3-phosphate + Tetradecenoyl-ACP => ACP + 1-tetradec-7-enoyl-sn-glycerol 3-phosphate  (cytosol_0)
   Genes: (kb|g.208432.CDS.4167) and (kb|g.208432.CDS.2765)

208. 1-tetradec-7-enoyl-sn-glycerol 3-phosphate O-acyltransferase (n-C14:1) (rxn08085_c0), EC 2.3.1.51
   H+ + Tetradecenoyl-ACP + 1-tetradec-7-enoyl-sn-glycerol 3-phosphate => ACP + 1,2-ditetradec-7-enoyl-sn-glycerol 3-phosphate  (cytosol_0)
   Genes: kb|g.208432.CDS.3874 or kb|g.208432.CDS.3214

209. glycerol 3 phosphate acyl coa acyltransferase 16 0 (rxn10202_c0), EC 2.3.1.15
   H+ + Glycerol-3-phosphate + Palmitoyl-CoA => CoA + 1-hexadecanoyl-sn-glycerol 3-phosphate  (cytosol_0)
   Genes: (kb|g.208432.CDS.4167) and (kb|g.208432.CDS.2765)

210. 1-hexadecanoyl-sn-glycerol 3-phosphate O-acyltransferase (n-C16:0) (rxn08086_c0), EC 2.3.1.51
   H+ + Palmitoyl-ACP + 1-hexadecanoyl-sn-glycerol 3-phosphate => ACP + 1,2-dihexadecanoyl-sn-glycerol 3-phosphate  (cytosol_0)
   Genes: kb|g.208432.CDS.3214 or kb|g.208432.CDS.3874

211. diacylglycerol kinase (n-C16:0) (rxn08297_c0), EC 2.7.1.107
   ATP + 1,2-Diacyl-sn-glycerol dihexadecanoyl <=> ADP + 1,2-dihexadecanoyl-sn-glycerol 3-phosphate  (cytosol_0)
   Genes: kb|g.208432.CDS.2322 or kb|g.208432.CDS.647

212. CDP-diacylglycerol synthetase (n-C16:0) (rxn08309_c0), EC 2.7.7.41
   CTP + 1,2-dihexadecanoyl-sn-glycerol 3-phosphate <=> PPi + H+ + CDP-1,2-dihexadecanoylglycerol  (cytosol_0)
   Genes: kb|g.208432.CDS.966

213. palmitoyl-1-acylglycerol-3-phosphate O-acyltransferase (rxn10211_c0), EC 2.3.1.51
   Palmitoyl-CoA + 1-hexadecanoyl-sn-glycerol 3-phosphate => CoA + 1,2-dihexadecanoyl-sn-glycerol 3-phosphate  (cytosol_0)
   Genes: kb|g.208432.CDS.3874 or kb|g.208432.CDS.3214

214. glycerol-3-phosphate acyltransferase (C16:1) (rxn08550_c0), EC 2.3.1.15
   2 H+ + Glycerol-3-phosphate + Hexadecenoyl-ACP => ACP + 1-hexadec-9-enoyl-sn-glycerol 3-phosphate  (cytosol_0)
   Genes: (kb|g.208432.CDS.2765) and (kb|g.208432.CDS.4167)

215. 1-hexadec-7-enoyl-sn-glycerol 3-phosphate O-acyltransferase (n-C16:1) (rxn08087_c0), EC 2.3.1.51
   H+ + Hexadecenoyl-ACP + 1-hexadec-9-enoyl-sn-glycerol 3-phosphate => ACP + 1,2-dihexadec-9-enoyl-sn-glycerol 3-phosphate  (cytosol_0)
   Genes: kb|g.208432.CDS.3874 or kb|g.208432.CDS.3214

216. CDP-diacylglycerol synthetase (n-C16:1) (rxn08310_c0), EC 2.7.7.41
   CTP + 1,2-dihexadec-9-enoyl-sn-glycerol 3-phosphate <=> PPi + H+ + CDP-1,2-dihexadec-9-enoylglycerol  (cytosol_0)
   Genes: kb|g.208432.CDS.966

217. Phosphatidylglycerol synthase (n-C16:1) (rxn09112_c0), EC 2.7.8.5
   Glycerol-3-phosphate + CDP-1,2-dihexadec-9-enoylglycerol <=> CMP + Phosphatidylglycerophosphate dihexadec-9-enoyl  (cytosol_0)
   Genes: kb|g.208432.CDS.1953

218. diacylglycerol kinase (n-C16:1) (rxn08298_c0), EC 2.7.1.107
   ATP + 1,2-Diacyl-sn-glycerol dihexadec-9-enoyl <=> ADP + 1,2-dihexadec-9-enoyl-sn-glycerol 3-phosphate  (cytosol_0)
   Genes: kb|g.208432.CDS.2322 or kb|g.208432.CDS.647

219. glycerol-3-phosphate acyltransferase (C16:0) (rxn08549_c0), EC 2.3.1.15
   2 H+ + Glycerol-3-phosphate + Palmitoyl-ACP => ACP + 1-hexadecanoyl-sn-glycerol 3-phosphate  (cytosol_0)
   Genes: (kb|g.208432.CDS.4167) and (kb|g.208432.CDS.2765)

220. 2C methyl D erythritol 2 4 cyclodiphosphate dehydratase (rxn05293_c0)
   NADH + H+ + 2-C-methyl-D-erythritol2-4-cyclodiphosphate => H2O + NAD + 1-Hydroxy-2-methyl-2-butenyl 4-diphosphate  (cytosol_0)
   Genes: kb|g.208432.CDS.3231

221. rxn02687 (rxn02687_c0), EC 1.1.1.379, 1.2.1.-
   NAD + (R)-Mandelate <=> NADH + H+ + Benzoylformate  (cytosol_0)
   Genes: kb|g.208432.CDS.2978

222. reduced riboflavin NAD oxidoreductase (rxn08521_c0), EC 1.5.1.30, 1.5.1.41
   NADH + 2 H+ + Riboflavin <=> NAD + Reduced riboflavin  (cytosol_0)
   Genes: kb|g.208432.CDS.4178

223. NAD kinase (dTTP) (rxn10060_c0), EC 2.7.1.23
   NAD + TTP <=> NADP + H+ + dTDP  (cytosol_0)
   Genes: kb|g.208432.CDS.214 or kb|g.208432.CDS.462

224. palmitoyl-lipoteichoic acid synthesis (n=24), linked, N-acetylglucosamine substituted (rxn10307_c0), EC 2.7.8.-
   24 UDP-N-acetylglucosamine + Palmitoyllipoteichoic acid (n=24), linked, unsubstituted <=> 24 UDP + Palmitoyllipoteichoic acid (n=24), linked, N-acetyl-D-glucosamine  (cytosol_0)
   Genes: kb|g.208432.CDS.4452

225. methionyl aminopeptidase (rxn12638_c0)
   H2O + gly-pro-L => Glycine + L-Proline  (cytosol_0)
   Genes: ((kb|g.208432.CDS.3755 or kb|g.208432.CDS.4865)) or ((kb|g.208432.CDS.706))